One subsystem of Gut microbiome atlas model msp_1159, a genome-scale metabolic model of unclassified Collinsella (metagenomic species pangenome msp_1159): 7 reactions.
The model file names no subsystems; reactions are grouped by the subsystem or pathway that their identifiers have in BiGG, VMH, KEGG or MetaCyc, so a group may be only a fragment of its pathway.

reaction | equation | compartment | EC | gene rule | PMID
5,10-methylenetetrahydrofolate:NADP+ oxidoreductase | NADP + 5-10-Methylenetetrahydrofolate ⇌ NADPH + 5-10-Methenyltetrahydrofolate | cytosol | 1.5.1.5 | - | -
5,10-Methenyltetrahydrofolate 5-hydrolase(decyclizing) | H2O + 5-10-Methenyltetrahydrofolate ⇌ H+ + 10-Formyltetrahydrofolate | cytosol | 3.5.4.9, 6.3.4.3 | - | -
rxn03005 | H2O + 5-10-Methenyltetrahydrofolate + GAR → 2 H+ + Tetrahydrofolate + N-Formyl-GAR | cytosol | 2.1.2.2 | - | -
Formate:tetrahydrofolate ligase (ADP-forming) | ATP + Formate + Tetrahydrofolate → ADP + Phosphate + 10-Formyltetrahydrofolate | cytosol | 3.5.4.9, 6.3.4.3 | - | -
5,6,7,8-Tetrahydrofolate:NAD+ oxidoreductase | 2 NAD + Tetrahydrofolate ⇌ 2 NADH + 2 H+ + Folate | cytosol | 1.5.1.3 | - | -
5-methyltetrahydrofolate:NADP+ oxidoreductase | NADPH + H+ + 5-10-Methylenetetrahydrofolate → NADP + 5-Methyltetrahydrofolate | cytosol | 1.5.1.20, 1.7.99.5 | - | -
5-methyltetrahydrofolate:NAD+ oxidoreductase | NADH + H+ + 5-10-Methylenetetrahydrofolate → NAD + 5-Methyltetrahydrofolate | cytosol | 1.5.1.20 | - | -

Subsystem: One carbon pool by folate